Complex: Predicted complex ANXA8-LCN2-NDRG2-SERPINB7
Organism: Homo sapiens
Complex Portal accession: CPX-14352

Components:
- SERPINB7 (Serpin B7, UniProt O75635)
- ANXA8 (Annexin A8, UniProt P13928)
- LCN2 (Neutrophil gelatinase-associated lipocalin, UniProt P80188)
- NDRG2 (Protein NDRG2, UniProt Q9UN36)

hu.MAP: huMAP3_06637.1
Evidence: machine learning method evidence used in automatic assertion (ECO:0008004)